Selenocysteinyl-tRNA(Sec) biosynthesis in Aurantiacibacter arachoides

Class: Aminoacyl-tRNA biosynthesis. Proteins placed by automatic annotation (unreviewed entries).

Sub-pathway: L-seryl-tRNA(Sec) from L-serine and tRNA(Sec)
Step 1 of 1: serine--tRNA ligase (EC 6.1.1.11). Genes: serS (GRI62_01830, A0A844ZZJ4)
  tRNA(Sec) + L-serine + ATP = L-seryl-tRNA(Sec) + AMP + diphosphate + H(+) [RHEA:42580]
  tRNA(Ser) + L-serine + ATP = L-seryl-tRNA(Ser) + AMP + diphosphate + H(+) [RHEA:12292]
